Heme A biosynthesis in Sphingopyxis witflariensis

Class: Porphyrin-containing compound metabolism. Proteins placed by automatic annotation (unreviewed entries).

Sub-pathway: heme A from heme O
Step 1 of 1: heme a synthase (EC 1.17.99.9). Genes: ctaA (CDQ91_09730, A0A246JXU4)
  Fe(II)-heme o + 2 A + H2O = Fe(II)-heme a + 2 AH2 [RHEA:63388]
